Metabolism of xenobiotics by cytochrome P450 in Amycolatopsis palatopharyngis
Subsystem of 187982.4 (emmamglass/ProbioticsAndWomensHealth), a genome-scale metabolic model of Amycolatopsis palatopharyngis. It holds 29 reactions and 16 genes.
The model file names no subsystems; reactions are grouped by the subsystem or pathway that their identifiers have in BiGG, VMH, KEGG or MetaCyc, so a group may be only a fragment of its pathway.
Identifiers like bsd:BLASA_1284 are KEGG genes, often of other species, which seem to stand in for this genome's matching genes.

1. glutathione-S-transferase, EC 2.5.1.18
   2,3-Epoxyaflatoxin B1 + GSH <=> Aflatoxin B1exo-8,9-epoxide-GSH  (cytosol)
   Genes: bsd:BLASA_1284 or ppul:RO07_15640 or ccup:BKK81_23820 or cgc:Cyagr_0204 or bbt:BBta_6889 or thi:THI_2919

2. 1,1-Dichloroethylene-Epoxide:Glutathione S-(Chloroepoxyethyl)Transferase [2-(S-Glutathionyl)Acetyl-Chloride-Forming], EC 2.5.1.18
   2,2-Dichlorooxirane + GSH <=> 2-(S-Glutathionyl)acetyl chloride + H+ + Cl-  (cytosol)
   Genes: bsd:BLASA_1284 or ppul:RO07_15640 or ccup:BKK81_23820 or cgc:Cyagr_0204 or bbt:BBta_6889 or thi:THI_2919

3. Trichloroethene:Glutathione S-(1,2-Dichlorovinyl)Transferase, EC 2.5.1.18
   TCE + GSH <=> DCVG + H+ + Cl-  (cytosol)
   Genes: bsd:BLASA_1284 or ppul:RO07_15640 or ccup:BKK81_23820 or cgc:Cyagr_0204 or bbt:BBta_6889 or thi:THI_2919

4. 2-(S-Glutathionyl)Acetyl-Chloride:Glutathione 2-(S-Glutathionyl)Acetyltransferase, EC 2.5.1.18
   GSH + 2-(S-Glutathionyl)acetyl chloride <=> 2-(S-Glutathionyl)acetyl glutathione + H+ + Cl-  (cytosol)
   Genes: bsd:BLASA_1284 or ppul:RO07_15640 or ccup:BKK81_23820 or cgc:Cyagr_0204 or bbt:BBta_6889 or thi:THI_2919

5. Chloroacetyl-Chloride:Glutathione S-Chloroacetyltransferase, EC 2.5.1.18
   Chloroacetyl chloride + GSH <=> S-(2-Chloroacetyl)glutathione + H+ + Cl-  (cytosol)
   Genes: bsd:BLASA_1284 or ppul:RO07_15640 or ccup:BKK81_23820 or cgc:Cyagr_0204 or bbt:BBta_6889 or thi:THI_2919

6. 1-Nitro-5-Hydroxy-6-Glutathionyl-5,6-Dihydronaphthalene Glutathione-Lyase (Epoxide-Forming), EC 2.5.1.18
   1-Nitronaphthalene-5,6-oxide + GSH <=> 1-Nitro-5-hydroxy-6-glutathionyl-5,6-dihydronaphthalene  (cytosol)
   Genes: bsd:BLASA_1284 or ppul:RO07_15640 or ccup:BKK81_23820 or cgc:Cyagr_0204 or bbt:BBta_6889 or thi:THI_2919

7. 1-Nitro-7-Hydroxy-8-Glutathionyl-7,8-Dihydronaphthalene Glutathione-Lyase (Epoxide-Forming), EC 2.5.1.18
   1-Nitronaphthalene-7,8-oxide + GSH <=> 1-Nitro-7-hydroxy-8-glutathionyl-7,8-dihydronaphthalene  (cytosol)
   Genes: bsd:BLASA_1284 or ppul:RO07_15640 or ccup:BKK81_23820 or cgc:Cyagr_0204 or bbt:BBta_6889 or thi:THI_2919

8. 2,3-Dihydro-2-S-Glutathionyl-3-Hydroxy Bromobenzene Glutathione-Lyase (Epoxide-Forming), EC 2.5.1.18
   Bromobenzene-2,3-oxide + GSH <=> 2,3-Dihydro-2-S-glutathionyl-3-hydroxy bromobenzene  (cytosol)
   Genes: bsd:BLASA_1284 or ppul:RO07_15640 or ccup:BKK81_23820 or cgc:Cyagr_0204 or bbt:BBta_6889 or thi:THI_2919

9. (1S)-Hydroxy-(2S)-Glutathionyl-1,2-Dihydronaphthalene Glutathione-Lyase (Epoxide-Forming), EC 2.5.1.18
   (1S,2R)-Naphthalene epoxide + GSH <=> (1S)-Hydroxy-(2S)-glutathionyl-1,2-dihydronaphthalene  (cytosol)
   Genes: bsd:BLASA_1284 or ppul:RO07_15640 or ccup:BKK81_23820 or cgc:Cyagr_0204 or bbt:BBta_6889 or thi:THI_2919

10. S-(2,2-Dichloro-1-Hydroxy)Ethyl-Glutathione 2,2-Dichloroacetaldehyde-Lyase (Glutathione-Forming), EC 2.5.1.18
   2,2-Dichloroacetaldehyde + GSH <=> S-(2,2-Dichloro-1-hydroxy)ethyl glutathione  (cytosol)
   Genes: bsd:BLASA_1284 or ppul:RO07_15640 or ccup:BKK81_23820 or cgc:Cyagr_0204 or bbt:BBta_6889 or thi:THI_2919

11. 4,5-Dihydro-4-Hydroxy-5-S-Glutathionyl-Benzo[A]Pyrene Glutathione-Lyase (Epoxide-Forming), EC 2.5.1.18
   Benzo[a]pyrene-4,5-oxide + GSH <=> 4,5-Dihydro-4-hydroxy-5-S-glutathionyl-benzo[a]pyrene  (cytosol)
   Genes: bsd:BLASA_1284 or ppul:RO07_15640 or ccup:BKK81_23820 or cgc:Cyagr_0204 or bbt:BBta_6889 or thi:THI_2919

12. 2-Bromoacetaldehyde:Glutathione S-(Formylmethyl)Transferase, EC 2.5.1.18
   2-Bromoacetaldehyde + GSH <=> HBr + S-(Formylmethyl)glutathione + H+  (cytosol)
   Genes: bsd:BLASA_1284 or ppul:RO07_15640 or ccup:BKK81_23820 or cgc:Cyagr_0204 or bbt:BBta_6889 or thi:THI_2919

13. 1,2-Dibromoethane:Glutathione Ethylenetransferase, EC 2.5.1.18
   1,2-Dibromoethane + GSH <=> Glutathione episulfonium ion + H+ + 2 HBr  (cytosol)
   Genes: bsd:BLASA_1284 or ppul:RO07_15640 or ccup:BKK81_23820 or cgc:Cyagr_0204 or bbt:BBta_6889 or thi:THI_2919

14. (1R)-Glutathionyl-(2R)-Hydroxy-1,2-Dihydronaphthalene Glutathione-Lyase (Epoxide-Forming), EC 2.5.1.18
   GSH + (1S,2R)-Naphthalene epoxide <=> (1R)-Glutathionyl-(2R)-hydroxy-1,2-dihydronaphthalene  (cytosol)
   Genes: bsd:BLASA_1284 or ppul:RO07_15640 or ccup:BKK81_23820 or cgc:Cyagr_0204 or bbt:BBta_6889 or thi:THI_2919

15. 3,4-Dihydro-3-Hydroxy-4-S-Glutathionyl Bromobenzene Glutathione-Lyase (Epoxide-Forming), EC 2.5.1.18
   Bromobenzene-3,4-oxide + GSH <=> 3,4-Dihydro-3-hydroxy-4-S-glutathionyl bromobenzene  (cytosol)
   Genes: bsd:BLASA_1284 or ppul:RO07_15640 or ccup:BKK81_23820 or cgc:Cyagr_0204 or bbt:BBta_6889 or thi:THI_2919

16. 1-Nitro-5-Glutathionyl-6-Hydroxy-5,6-Dihydronaphthalene Glutathione-Lyase (Epoxide-Forming), EC 2.5.1.18
   GSH + 1-Nitronaphthalene-5,6-oxide <=> 1-Nitro-5-glutathionyl-6-hydroxy-5,6-dihydronaphthalene  (cytosol)
   Genes: bsd:BLASA_1284 or ppul:RO07_15640 or ccup:BKK81_23820 or cgc:Cyagr_0204 or bbt:BBta_6889 or thi:THI_2919

17. (1R)-Hydroxy-(2R)-Glutathionyl-1,2-Dihydronaphthalene Glutathione-Lyase (Epoxide-Forming), EC 2.5.1.18
   (1R,2S)-Naphthalene epoxide + GSH <=> (1R)-Hydroxy-(2R)-glutathionyl-1,2-dihydronaphthalene  (cytosol)
   Genes: bsd:BLASA_1284 or ppul:RO07_15640 or ccup:BKK81_23820 or cgc:Cyagr_0204 or bbt:BBta_6889 or thi:THI_2919

18. 1-Nitro-7-Glutathionyl-8-Hydroxy-7,8-Dihydronaphthalene Glutathione-Lyase (Epoxide-Forming), EC 2.5.1.18
   GSH + 1-Nitronaphthalene-7,8-oxide <=> 1-Nitro-7-glutathionyl-8-hydroxy-7,8-dihydronaphthalene  (cytosol)
   Genes: bsd:BLASA_1284 or ppul:RO07_15640 or ccup:BKK81_23820 or cgc:Cyagr_0204 or bbt:BBta_6889 or thi:THI_2919

19. Trichloroethanol:NAD+ oxidoreductase, EC 1.1.1.1
   Chloral hydrate + NADH + H+ <=> Trichloroethanol + H2O + NAD  (cytosol)
   Genes: sai:Saci_2126 or tvo:TVG1348694 or hau:Haur_4348 or msm:MSMEG_6616 or aja:AJAP_28605 or bxe:Bxe_B2518 or mdx:BTO20_12475 or pmad:BAY61_23420

20. bromobenzene-3,4-oxide hydrolase, EC 3.3.2.9
   H2O + Bromobenzene-3,4-oxide <=> Bromobenzene-3,4-dihydrodiol  (cytosol)
   Genes: fal:FRAAL1691 or fal:FRAAL3740

21. (1R,2S)-naphthalene 1,2-oxide hydrolase, EC 3.3.2.9
   H2O + (1R,2S)-Naphthalene epoxide <=> trans-1,2-Dihydronaphthalene-1,2-diol  (cytosol)
   Genes: fal:FRAAL1691 or fal:FRAAL3740

22. epoxide hydrolase, EC 3.3.2.9
   H2O + 2,3-Epoxyaflatoxin B1 <=> Aflatoxin B1 diol  (cytosol)
   Genes: fal:FRAAL1691 or fal:FRAAL3740

23. microsomal epoxide hydrolase, EC 3.3.2.9
   1a,11b-Dihydro-4,9-dimethylbenz[a]anthra[3,4-b]oxirene + H2O <=> trans-3,4-Dihydro-3,4-dihydroxy-7,12-dimethylbenz[a]anthracene  (cytosol)
   Genes: fal:FRAAL1691 or fal:FRAAL3740

24. (1S,2R)-naphthalene 1,2-oxide hydrolase, EC 3.3.2.9
   H2O + (1S,2R)-Naphthalene epoxide <=> 1,2-Dihydronaphthalene-1,2-diol  (cytosol)
   Genes: fal:FRAAL1691 or fal:FRAAL3740

25. benzo[a]pyrene-7,8-oxide hydrolase, EC 3.3.2.9
   Benzo[a]pyrene-7,8-oxide + H2O <=> Benzo[a]pyrene-cis-7,8-dihydrodiol  (cytosol)
   Genes: fal:FRAAL1691 or fal:FRAAL3740

26. 7,8-dihydro-7-hydroxy-8-S-glutathionyl-benzo[a]pyrene hydrolase, EC 2.5.1.18
   Benzo[a]pyrene-cis-7,8-dihydrodiol + GSH <=> 7,8-Dihydro-7-hydroxy-8-S-glutathionyl-benzo[a]pyrene + H2O  (cytosol)
   Genes: bsd:BLASA_1284 or ppul:RO07_15640 or ccup:BKK81_23820 or cgc:Cyagr_0204 or bbt:BBta_6889 or thi:THI_2919

27. 1-nitronaphthalene-5,6-oxide hydrolase, EC 3.3.2.9
   H2O + 1-Nitronaphthalene-5,6-oxide <=> 1,2-Dihydro-5-nitro-1,2-naphthalenediol  (cytosol)
   Genes: fal:FRAAL1691 or fal:FRAAL3740

28. microsomal epoxide hydrolase, EC 3.3.2.9
   7,12-Dimethylbenz[a]anthracene 5,6-oxide + H2O <=> trans-5,6-Dihydro-5,6-dihydroxy-7,12-dimethylbenz[a]anthracene  (cytosol)
   Genes: fal:FRAAL1691 or fal:FRAAL3740

29. bromobenzene-2,3-oxide hydrolase, EC 3.3.2.9
   H2O + Bromobenzene-2,3-oxide <=> Bromobenzene-2,3-dihydrodiol  (cytosol)
   Genes: fal:FRAAL1691 or fal:FRAAL3740